Pathway: Aminobenzoate degradation - Candidatus Nanopusillus acidilobi
KEGG pathway naa00627
Organism: Candidatus Nanopusillus acidilobi (Prokaryotes > Archaea > Nanobdellota > Nanopusillus)
Derived from the reference map by orthology, which does not show that the pathway is active here.
Only part of this genome's gene assignments is listed here.
Class: Metabolism > Xenobiotics biodegradation and metabolism

## Reactions
  Benzoyl phosphate => Benzoate. Benzoyl phosphate + H2O <=> Benzoate + Orthophosphate (R01421, EC 3.6.1.7). Catalysed by acylphosphatase: Nps_00790.
